A KEGG organism pathway
Organism: Rhodococcus opacus PD630 (Prokaryotes > Bacteria > Actinomycetota > Rhodococcus)
Projected from a reference pathway through KEGG orthologs, so not all of it need apply to this organism.

Reaction sequence 1:
1) Pyruvate + Thiamin diphosphate => 2-(alpha-Hydroxyethyl)thiamine diphosphate. Pyruvate + Thiamin diphosphate <=> 2-(alpha-Hydroxyethyl)thiamine diphosphate + CO2 (R00014, EC 1.2.4.1). Catalysed by pyruvate dehydrogenase E1 component: Pd630_LPD05298, Pd630_LPD06794, Pd630_LPD07564.
2) 2-(alpha-Hydroxyethyl)thiamine diphosphate + Enzyme N6-(lipoyl)lysine <=> [Dihydrolipoyllysine-residue acetyltransferase] S-acetyldihydrolipoyllysine + Thiamin diphosphate (R03270, EC 1.2.4.1). Catalysed by pyruvate dehydrogenase E1 component: Pd630_LPD05298, Pd630_LPD06794, Pd630_LPD07564.
3) [Dihydrolipoyllysine-residue acetyltransferase] S-acetyldihydrolipoyllysine <=> Acetyl-CoA + Enzyme N6-(dihydrolipoyl)lysine. Acetyl-CoA + Enzyme N6-(dihydrolipoyl)lysine <=> CoA + [Dihydrolipoyllysine-residue acetyltransferase] S-acetyldihydrolipoyllysine (R02569, EC 2.3.1.12). Catalysed by pyruvate dehydrogenase E2 component (dihydrolipoyllysine-residue acetyltransferase): Pd630_LPD01805, Pd630_LPD05248.
- Alternative to steps 1-3: Pyruvate => Acetyl-CoA. Pyruvate + CoA + NAD+ <=> Acetyl-CoA + CO2 + NADH + H+ (R00209, EC 1.2.1.104). Catalysed by pyruvate dehydrogenase E1 component: Pd630_LPD05298, Pd630_LPD06794, Pd630_LPD07564; dihydrolipoyl dehydrogenase: Pd630_LPD01804, Pd630_LPD06320, Pd630_LPD07161, Pd630_LPD07578, Pd630_LPD07696, Pd630_LPD16176; pyruvate dehydrogenase E2 component (dihydrolipoyllysine-residue acetyltransferase): Pd630_LPD01805, Pd630_LPD05248. Alternatively: 2 Reduced ferredoxin + Acetyl-CoA + CO2 + 2 H+ <=> 2 Oxidized ferredoxin + Pyruvate + CoA (R01196, EC 1.2.7.11). Catalysed by 2-oxoglutarate/2-oxoacid ferredoxin oxidoreductase subunit alpha: Pd630_LPD06586; 2-oxoglutarate/2-oxoacid ferredoxin oxidoreductase subunit beta: Pd630_LPD06585.
4) Enzyme N6-(dihydrolipoyl)lysine <=> Enzyme N6-(lipoyl)lysine. Enzyme N6-(dihydrolipoyl)lysine + NAD+ <=> Enzyme N6-(lipoyl)lysine + NADH + H+ (R07618, EC 1.8.1.4). Catalysed by dihydrolipoyl dehydrogenase: Pd630_LPD01804, Pd630_LPD06320, Pd630_LPD07161, Pd630_LPD07578, Pd630_LPD07696, Pd630_LPD16176.

Reaction sequence 2:
1) Acetyl-CoA <=> Acetyl phosphate. Acetyl-CoA + Orthophosphate <=> CoA + Acetyl phosphate (R00230, EC 2.3.1.8). Catalysed by phosphotransacetylase: Pd630_LPD07950; phosphate acetyltransferase: Pd630_LPD06379.
2) Acetyl phosphate <=> Acetate. ATP + Acetate <=> ADP + Acetyl phosphate (R00315, EC 2.7.2.1). Catalysed by acetate kinase: Pd630_LPD06378.

Reaction sequence 3:
1) Phosphoenolpyruvate + CO2 => Oxaloacetate. Orthophosphate + Oxaloacetate <=> H2O + Phosphoenolpyruvate + CO2 (R00345, EC 4.1.1.31). Catalysed by phosphoenolpyruvate carboxylase: Pd630_LPD03928, Pd630_LPD14015.
2) Oxaloacetate <=> (S)-Malate. (S)-Malate + NAD+ <=> Oxaloacetate + NADH + H+ (R00342, EC 1.1.1.37). Catalysed by malate dehydrogenase: Pd630_LPD02895.

Further reactions:
- Pyruvate <=> Phosphoenolpyruvate. ATP + Pyruvate + H2O <=> AMP + Phosphoenolpyruvate + Orthophosphate (R00199, EC 2.7.9.2). Catalysed by pyruvate, water dikinase: Pd630_LPD02425.
- Phosphoenolpyruvate => Pyruvate. ATP + Pyruvate <=> ADP + Phosphoenolpyruvate (R00200, EC 2.7.1.40). Catalysed by pyruvate kinase: Pd630_LPD01312, Pd630_LPD01918, Pd630_LPD03630, Pd630_LPD05099, Pd630_LPD06793.
- Acetyl phosphate => Acetate. Acetyl phosphate + H2O <=> Acetate + Orthophosphate (R00317, EC 3.6.1.7). Catalysed by acylphosphatase: Pd630_LPD03199.
- Acetate <=> Acetyl-CoA. ATP + Acetate + CoA <=> ADP + Acetyl-CoA + Orthophosphate (R00229, EC 6.2.1.13). Catalysed by acetate---CoA ligase (ADP-forming): Pd630_LPD04855.
- Acetate <=> Acetyl adenylate. ATP + Acetate <=> Diphosphate + Acetyl adenylate (R00316, EC 6.2.1.1). Catalysed by acetyl-CoA synthetase: Pd630_LPD00778, Pd630_LPD03255, Pd630_LPD05758, Pd630_LPD06940, Pd630_LPD07439.
- Acetyl adenylate <=> Acetyl-CoA. Acetyl adenylate + CoA <=> AMP + Acetyl-CoA (R00236, EC 6.2.1.1). Catalysed by acetyl-CoA synthetase: Pd630_LPD00778, Pd630_LPD03255, Pd630_LPD05758, Pd630_LPD06940, Pd630_LPD07439.
- Acetyl-CoA => Acetoacetyl-CoA. 2 Acetyl-CoA <=> CoA + Acetoacetyl-CoA (R00238, EC 2.3.1.9). Catalysed by acetyl-CoA C-acetyltransferase: Pd630_LPD00243, Pd630_LPD00605, Pd630_LPD00692, Pd630_LPD01189, Pd630_LPD01724, Pd630_LPD01777, Pd630_LPD01906, Pd630_LPD02292, Pd630_LPD02467, Pd630_LPD02755, Pd630_LPD03584, Pd630_LPD04346, Pd630_LPD04501, Pd630_LPD04796, Pd630_LPD05455, Pd630_LPD05582, Pd630_LPD05762, Pd630_LPD06041, Pd630_LPD06744, Pd630_LPD07266, Pd630_LPD07268, Pd630_LPD07706, Pd630_LPD07839, Pd630_LPD13043, Pd630_LPD16138.
- Acetyl-CoA => (S)-Malate. (S)-Malate + CoA <=> Acetyl-CoA + H2O + Glyoxylate (R00472, EC 2.3.3.9). Catalysed by malate synthase: Pd630_LPD04984, Pd630_LPD06792.
- (S)-Malate <=> Pyruvate. (S)-Malate + NAD+ <=> Pyruvate + CO2 + NADH + H+ (R00214, EC 1.1.1.38). Catalysed by malate dehydrogenase (oxaloacetate-decarboxylating): Pd630_LPD02638, Pd630_LPD06798, Pd630_LPD07654.
- Pyruvate => Oxaloacetate. ATP + Pyruvate + HCO3- <=> ADP + Orthophosphate + Oxaloacetate (R00344, EC 6.4.1.1). Catalysed by pyruvate carboxylase: Pd630_LPD03187.
- Pyruvate => Acetate. Pyruvate + Ubiquinone + H2O <=> Acetate + Ubiquinol + CO2 (R03145, EC 1.2.5.1). Catalysed by pyruvate dehydrogenase (quinone): Pd630_LPD05160.
- Acetyl-CoA => Malonyl-CoA. ATP + Acetyl-CoA + HCO3- <=> ADP + Orthophosphate + Malonyl-CoA (R00742, EC 6.4.1.2). Catalysed by acetyl-CoA carboxylase biotin carboxyl carrier protein: Pd630_LPD03007; acetyl-CoA/propionyl-CoA/long-chain acyl-CoA carboxylase, biotin carboxylase, biotin carboxyl carrier protein: Pd630_LPD00081, Pd630_LPD02942, Pd630_LPD07106, Pd630_LPD17024; acetyl-CoA/propionyl-CoA carboxylase carboxyl transferase subunit: Pd630_LPD05303.
- Acetyl-CoA <=> Acetate. Acetyl-CoA + Propanoate <=> Acetate + Propanoyl-CoA (R00928, EC 2.8.3.1). Catalysed by propionate CoA-transferase: Pd630_LPD03643, Pd630_LPD06617.
- Acetyl-CoA => alpha-Isopropylmalate. alpha-Isopropylmalate + CoA <=> Acetyl-CoA + 3-Methyl-2-oxobutanoic acid + H2O (R01213, EC 2.3.3.13). Catalysed by 2-isopropylmalate synthase: Pd630_LPD00626, Pd630_LPD01686.
- Phosphoenolpyruvate => Pyruvate. Nucleoside triphosphate + Pyruvate <=> NDP + Phosphoenolpyruvate (R02320, EC 2.7.1.40). Catalysed by pyruvate kinase: Pd630_LPD01312, Pd630_LPD01918, Pd630_LPD03630, Pd630_LPD05099, Pd630_LPD06793.
- Oxaloacetate <=> Phosphoenolpyruvate. GTP + Oxaloacetate <=> GDP + Phosphoenolpyruvate + CO2 (R00431, EC 4.1.1.32). Catalysed by phosphoenolpyruvate carboxykinase (GTP): Pd630_LPD01702.
- Oxaloacetate <=> Phosphoenolpyruvate. ITP + Oxaloacetate <=> IDP + Phosphoenolpyruvate + CO2 (R00726, EC 4.1.1.32). Catalysed by phosphoenolpyruvate carboxykinase (GTP): Pd630_LPD01702.
- (S)-Malate <=> Fumarate. (S)-Malate <=> Fumarate + H2O (R01082, EC 4.2.1.2). Catalysed by fumarate hydratase, class I: Pd630_LPD02529; fumarate hydratase, class II: Pd630_LPD02491.
- (S)-Malate <=> Oxaloacetate. (S)-Malate + FAD <=> Oxaloacetate + FADH2 (R01257, EC 1.1.5.4). Catalysed by malate dehydrogenase (quinone): Pd630_LPD03271.
- (S)-Lactate => Pyruvate. (S)-Lactate + 2 Ferricytochrome c <=> Pyruvate + 2 Ferrocytochrome c + 2 H+ (R00196, EC 1.1.2.3). Catalysed by L-lactate dehydrogenase (cytochrome): Pd630_LPD04878.
- (S)-Lactate => Acetate. (S)-Lactate + Oxygen <=> Acetate + CO2 + H2O (R00319, EC 1.13.12.4). Catalysed by lactate 2-monooxygenase: Pd630_LPD01739.
- (S)-Lactate <=> (R)-Lactate (R01450, EC 5.1.2.1). Catalysed by lactate racemase: Pd630_LPD01932.
- Ethanol <=> Acetaldehyde. Ethanol + NADP+ <=> Acetaldehyde + NADPH + H+ (R00746, EC 1.1.1.2). Catalysed by alcohol dehydrogenase (NADP+): Pd630_LPD04695, Pd630_LPD06298, Pd630_LPD07375.
- Acetaldehyde <=> Acetyl-CoA. Acetaldehyde + CoA + NAD+ <=> Acetyl-CoA + NADH + H+ (R00228, EC 1.2.1.10). Catalysed by acetaldehyde dehydrogenase: Pd630_LPD00985, Pd630_LPD02419, Pd630_LPD12052.
- Acetaldehyde <=> Acetate. Acetaldehyde + NAD+ + H2O <=> Acetate + NADH + H+ (R00710, EC 1.2.1.3). Catalysed by aldehyde dehydrogenase (NAD+): Pd630_LPD00681, Pd630_LPD01165, Pd630_LPD01705, Pd630_LPD03660, Pd630_LPD04390, Pd630_LPD04419, Pd630_LPD04468, Pd630_LPD04850, Pd630_LPD05931, Pd630_LPD06954, Pd630_LPD06992, Pd630_LPD07237, Pd630_LPD07261, Pd630_LPD07286, Pd630_LPD07385, Pd630_LPD07408, Pd630_LPD07413, Pd630_LPD07429, Pd630_LPD17033.
- Acetaldehyde <=> Acetate. Acetaldehyde + NADP+ + H2O <=> Acetate + NADPH + H+ (R00711, EC 1.2.1.-). Catalysed by aldehyde dehydrogenase: Pd630_LPD02722.
- Ethanol <=> Acetaldehyde. Ethanol + NAD+ <=> Acetaldehyde + NADH + H+ (R00754, EC 1.1.1.1). Catalysed by alcohol dehydrogenase: Pd630_LPD04406; S-(hydroxymethyl)glutathione dehydrogenase / alcohol dehydrogenase: Pd630_LPD04269, Pd630_LPD05306; alcohol dehydrogenase, propanol-preferring: Pd630_LPD01266, Pd630_LPD06332, Pd630_LPD07723.
- (R)-S-Lactoylglutathione => (R)-Lactate. (R)-S-Lactoylglutathione + H2O <=> Glutathione + (R)-Lactate (R01736, EC 3.1.2.6). Catalysed by hydroxyacylglutathione hydrolase: Pd630_LPD03529.

Compounds on the reference map, across all species:
Pyruvate; Acetyl-CoA; Acetate; Oxaloacetate; Succinate; Formate; Thiamin diphosphate; Phosphoenolpyruvate; Malonyl-CoA; Acetaldehyde; Fumarate; (S)-Malate; (S)-Lactate; Acetyl phosphate; (R)-Lactate; Acetoacetyl-CoA; (S)-Lactaldehyde; Ethanol; Methylglyoxal; (R)-Lactaldehyde; (R)-2-Hydroxybutane-1,2,4-tricarboxylate; (R)-2-Ethylmalate; alpha-Isopropylmalate; Acetylenedicarboxylate; (R)-S-Lactoylglutathione; 2-Hydroxyethylenedicarboxylate; 2-(alpha-Hydroxyethyl)thiamine diphosphate; Acetyl adenylate; 2-Propylmalate; Enzyme N6-(lipoyl)lysine; Enzyme N6-(dihydrolipoyl)lysine; [Dihydrolipoyllysine-residue acetyltransferase] S-acetyldihydrolipoyllysine

The pathway described above: Pyruvate metabolism - Rhodococcus opacus PD630
KEGG pathway roa00620
Class: Metabolism > Carbohydrate metabolism

Modules complete in this genome:
- Phosphate acetyltransferase-acetate kinase pathway, acetyl-CoA => acetate (M00579)
- CAM (Crassulacean acid metabolism), dark (M00168)
- Pyruvate oxidation, pyruvate => acetyl-CoA (M00307)

Related pathways:
- Glycolysis / Gluconeogenesis; Citrate cycle (TCA cycle); Fatty acid biosynthesis; Alanine, aspartate and glutamate metabolism; Glycine, serine and threonine metabolism; Valine, leucine and isoleucine biosynthesis; Lysine biosynthesis; Glyoxylate and dicarboxylate metabolism; Propanoate metabolism; Butanoate metabolism; Nicotinate and nicotinamide metabolism; Biosynthesis of enediyne antibiotics
